A KEGG organism pathway
Organism: Bifidobacterium scardovii (Prokaryotes > Bacteria > Actinomycetota > Bifidobacterium)
Genes are placed on KEGG's reference pathway by orthology. The organism may not use every step.

Reaction sequence 1
1) Glycerone phosphate <=> D-Glyceraldehyde 3-phosphate. D-Glyceraldehyde 3-phosphate <=> Glycerone phosphate (R01015, EC 5.3.1.1). Catalysed by triosephosphate isomerase (TIM): BBSC_1344.
2) D-Glyceraldehyde 3-phosphate <=> 3-Phospho-D-glyceroyl phosphate. D-Glyceraldehyde 3-phosphate + Orthophosphate + NAD+ <=> 3-Phospho-D-glyceroyl phosphate + NADH + H+ (R01061, EC 1.2.1.12). Catalysed by glyceraldehyde 3-phosphate dehydrogenase (phosphorylating): BBSC_1757.
3) 3-Phospho-D-glyceroyl phosphate <=> 3-Phospho-D-glycerate. ATP + 3-Phospho-D-glycerate <=> ADP + 3-Phospho-D-glyceroyl phosphate (R01512, EC 2.7.2.3). Catalysed by phosphoglycerate kinase: BBSC_1345.
4) 3-Phospho-D-glycerate <=> 2-Phospho-D-glycerate. 2-Phospho-D-glycerate <=> 3-Phospho-D-glycerate (R01518, EC 5.4.2.11). Catalysed by 2,3-bisphosphoglycerate-dependent phosphoglycerate mutase: BBSC_0592, BBSC_1556.
5) 2-Phospho-D-glycerate <=> Phosphoenolpyruvate. 2-Phospho-D-glycerate <=> Phosphoenolpyruvate + H2O (R00658, EC 4.2.1.11). Catalysed by enolase 1/2/3: BBSC_1435.
6) Phosphoenolpyruvate => Pyruvate. ATP + Pyruvate <=> ADP + Phosphoenolpyruvate (R00200, EC 2.7.1.40). Catalysed by pyruvate kinase: BBSC_1400.

Reaction sequence 2 (genes listed for only part of it)
1) alpha-D-Glucose => alpha-D-Glucose 6-phosphate. ATP + alpha-D-Glucose <=> ADP + alpha-D-Glucose 6-phosphate (R01786, EC 2.7.1.2). Catalysed by glucokinase: BBSC_0635, BBSC_1786. Alternatively: Polyphosphate + alpha-D-Glucose <=> Polyphosphate + alpha-D-Glucose 6-phosphate (R02189, EC 2.7.1.63). Catalysed by polyphosphate glucokinase: BBSC_1057.
2) alpha-D-Glucose 6-phosphate <=> D-Fructose 6-phosphate (R13199, EC 5.3.1.9). Catalysed by glucose-6-phosphate isomerase: BBSC_2153.
3) D-Fructose 6-phosphate => D-Fructose 1,6-bisphosphate. Reaction R00756 or R05805. No gene is listed for this step.
4) D-Fructose 1,6-bisphosphate <=> Glycerone phosphate + D-Glyceraldehyde 3-phosphate (R01068, EC 4.1.2.13). Catalysed by fructose-bisphosphate aldolase, class II: BBSC_0136.
5) Glycerone phosphate <=> D-Glyceraldehyde 3-phosphate. Reaction R01015 (BBSC_1344), as in step 1 of reaction sequence 1.
6) D-Glyceraldehyde 3-phosphate <=> 3-Phospho-D-glyceroyl phosphate. Reaction R01061 (BBSC_1757), as in step 2 of reaction sequence 1.
7) 3-Phospho-D-glyceroyl phosphate <=> 3-Phospho-D-glycerate. Reaction R01512 (BBSC_1345), as in step 3 of reaction sequence 1.
8) 3-Phospho-D-glycerate <=> 2-Phospho-D-glycerate. Reaction R01518 (BBSC_0592, BBSC_1556), as in step 4 of reaction sequence 1.
9) 2-Phospho-D-glycerate <=> Phosphoenolpyruvate. Reaction R00658 (BBSC_1435), as in step 5 of reaction sequence 1.
10) Phosphoenolpyruvate => Pyruvate. Reaction R00200 (BBSC_1400), as in step 6 of reaction sequence 1.

Further reactions
* Enzyme N6-(dihydrolipoyl)lysine <=> Enzyme N6-(lipoyl)lysine. Enzyme N6-(dihydrolipoyl)lysine + NAD+ <=> Enzyme N6-(lipoyl)lysine + NADH + H+ (R07618, EC 1.8.1.4). Catalysed by dihydrolipoyl dehydrogenase: BBSC_1074.
* alpha-D-Glucose <=> beta-D-Glucose (R01602, EC 5.1.3.3). Catalysed by aldose 1-epimerase: BBSC_1761, BBSC_1762.
* beta-D-Glucose => beta-D-Glucose 6-phosphate. ATP + beta-D-Glucose <=> ADP + beta-D-Glucose 6-phosphate (R01600, EC 2.7.1.2). Catalysed by glucokinase: BBSC_0635, BBSC_1786.
* beta-D-Glucose => beta-D-Glucose 6-phosphate. Polyphosphate + beta-D-Glucose <=> Polyphosphate + beta-D-Glucose 6-phosphate (R02187, EC 2.7.1.63). Catalysed by polyphosphate glucokinase: BBSC_1057.
* alpha-D-Glucose 6-phosphate <=> beta-D-Glucose 6-phosphate (R02739, EC 5.1.3.15, 5.3.1.9). Catalysed by glucose-6-phosphate 1-epimerase: BBSC_1042, BBSC_2260; glucose-6-phosphate isomerase: BBSC_2153.
* alpha-D-Glucose 6-phosphate <=> beta-D-Fructose 6-phosphate (R02740, EC 5.3.1.9). Catalysed by glucose-6-phosphate isomerase: BBSC_2153.
* Acetaldehyde <=> Acetate. Acetaldehyde + NAD+ + H2O <=> Acetate + NADH + H+ (R00710, EC 1.2.1.3). Catalysed by aldehyde dehydrogenase (NAD+): BBSC_0736.
* (S)-Lactate <=> Pyruvate. (S)-Lactate + NAD+ <=> Pyruvate + NADH + H+ (R00703, EC 1.1.1.27). Catalysed by L-lactate dehydrogenase: BBSC_1342, BBSC_1841.
* Ethanol <=> Acetaldehyde. Ethanol + NAD+ <=> Acetaldehyde + NADH + H+ (R00754, EC 1.1.1.1). Catalysed by acetaldehyde dehydrogenase / alcohol dehydrogenase: BBSC_0502; alcohol dehydrogenase, propanol-preferring: BBSC_1244.
* D-Glucose 1-phosphate <=> alpha-D-Glucose 6-phosphate (R00959, EC 5.4.2.2). Catalysed by phosphoglucomutase: BBSC_0573.

Name of this pathway: Glycolysis / Gluconeogenesis - Bifidobacterium scardovii
KEGG pathway bsca00010
Class: Metabolism > Carbohydrate metabolism

Modules complete in this genome
* Glycolysis, core module involving three-carbon compounds (M00002)
